Path2Models BMID000000141038: D-Glutamine and D-glutamate metabolism
Organism: Frankia symbiont subsp. Datisca glomerata
6 reactions and 19 genes.
The model assigns no subsystems; reactions are grouped by the KEGG pathway of their KEGG reaction, so a group may be only a fragment of its pathway. Arrows are two-way because the pipeline did not curate directions.

- H(+) + ADP + phosphate + UDP-N-acetylmuramoyl-L-alanyl-D-glutamate(4-) <-> UDP-N-acetylmuramoyl-L-alaninate(3-) + ATP + D-glutamate in the intracellular. UDP-N-acetylmuramoyl-L-alanine:D-glutamate ligase(ADP-forming) (EC 6.3.2.9), encoded by FsymDg_3110 or MetaCyc_GHLT_3134_MONOMER. KEGG R02783.
- L-glutamate <-> D-glutamate in the intracellular. glutamate racemase (EC 5.1.1.3), no gene assigned. KEGG R00260.
- H(+) + UDP-N-acetylmuramoyl-L-alaninate(3-) + ADP + phosphate <-> ATP + L-alanine zwitterion + UDP-N-acetyl-alpha-D-muramate in the intracellular. UDP-N-acetylmuramate:L-alanine ligase (ADP-forming) (EC 6.3.2.8), encoded by FsymDg_3101 or FsymDg_3102 or MetaCyc_GHLT_3125_MONOMER or MetaCyc_GHLT_3126_MONOMER. KEGG R03193.
- H2O + L-glutamine zwitterion <-> NH4(+) + L-glutamate in the intracellular. L-Glutamine amidohydrolase (EC 1.4.1.13, 1.4.7.1, 3.5.1.2, 3.5.1.38, 4.3.3.6, 6.3.5.4, 6.3.5.5), encoded by FsymDg_0707 or FsymDg_3229 or FsymDg_3230 or FsymDg_3234 or MetaCyc_GHLT_2409_MONOMER or MetaCyc_GHLT_2574_MONOMER or MetaCyc_GHLT_1971_MONOMER or MetaCyc_GHLT_2837_MONOMER or MetaCyc_GHLT_3343_MONOMER. KEGG R00256.
- H2O + NAD(+) + L-glutamate <-> H(+) + NADH(2-) + NH4(+) + 2-oxoglutarate in the intracellular. L-glutamate:NAD+ oxidoreductase (deaminating) (EC 1.4.1.2, 1.4.1.3, 1.4.1.4), encoded by FsymDg_1073 or FsymDg_2813 or FsymDg_2814 or MetaCyc_GHLT_1089_MONOMER. KEGG R00243.
- H2O + NADP(+) + L-glutamate <-> H(+) + NH4(+) + 2-oxoglutarate + NADPH in the intracellular. L-Glutamate:NADP+ oxidoreductase (deaminating) (EC 1.4.1.13, 1.4.1.2, 1.4.1.3, 1.4.1.4), encoded by FsymDg_1073 or FsymDg_2813 or FsymDg_2814 or MetaCyc_GHLT_1971_MONOMER. KEGG R00248.

Genes: FsymDg_1073, FsymDg_2813, FsymDg_2814, MetaCyc_GHLT_1089_MONOMER, FsymDg_3101, FsymDg_3102, MetaCyc_GHLT_3125_MONOMER, MetaCyc_GHLT_3126_MONOMER, FsymDg_3110, MetaCyc_GHLT_3134_MONOMER, FsymDg_0707, FsymDg_3229, FsymDg_3230, FsymDg_3234, MetaCyc_GHLT_2409_MONOMER, MetaCyc_GHLT_2574_MONOMER, MetaCyc_GHLT_1971_MONOMER, MetaCyc_GHLT_2837_MONOMER, MetaCyc_GHLT_3343_MONOMER